L-methionine biosynthesis via salvage pathway in Neohortaea acidophila

Class: Amino-acid biosynthesis. Proteins placed by automatic annotation (unreviewed entries).

Sub-pathway: S-methyl-5-thio-alpha-D-ribose 1-phosphate from S-methyl-5'-thioadenosine (phosphorylase route)
Step 1 of 1: S-methyl-5'-thioadenosine phosphorylase (EC 2.4.2.28). Genes: BDY17DRAFT_315786 (A0A6A6PYW6)
  S-methyl-5'-thioadenosine + phosphate = 5-(methylsulfanyl)-alpha-D-ribose 1-phosphate + adenine [RHEA:11852]

Sub-pathway: L-methionine from S-methyl-5-thio-alpha-D-ribose 1-phosphate
Step 1 of 6: S-methyl-5-thioribose-1-phosphate isomerase (EC 5.3.1.23). Genes: MRI1 (BDY17DRAFT_326597, A0A6A6PKW0)
  5-(methylsulfanyl)-alpha-D-ribose 1-phosphate = 5-(methylsulfanyl)-D-ribulose 1-phosphate [RHEA:19989]
Step 2 of 6: methylthioribulose 1-phosphate dehydratase (EC 4.2.1.109). Genes: MDE1 (BDY17DRAFT_317140, A0A6A6PS10)
  5-(methylsulfanyl)-D-ribulose 1-phosphate = 5-methylsulfanyl-2,3-dioxopentyl phosphate + H2O [RHEA:15549]
Step 5 of 6: acireductone dioxygenase (Fe(2+)-requiring) (EC 1.13.11.54); acireductone dioxygenase (Ni(2+)-requiring) (EC 1.13.11.53). Genes: ADI1 (BDY17DRAFT_323460, A0A6A6PWR0)
  1,2-dihydroxy-5-(methylsulfanyl)pent-1-en-3-one + O2 = 4-methylsulfanyl-2-oxobutanoate + formate + 2 H(+) [RHEA:24504]
  1,2-dihydroxy-5-(methylsulfanyl)pent-1-en-3-one + O2 = 3-(methylsulfanyl)propanoate + CO + formate + 2 H(+) [RHEA:14161]
